# Lipid metabolism > fatty acid metabolism > endoplasmic reticulum-localized fatty acid elongase (FAE) system > fatty acid elongation complex > acyl-CoA dehydratase (PTPLA)

Organism: Cucumis sativus
Source: MapMan bin assignment (MapMan store resource 536)

Genes assigned to this bin (1):
- csav3_6g022170

Identifier: 5.1.6.1.4
Parent bin: Lipid metabolism > fatty acid metabolism > endoplasmic reticulum-localized fatty acid elongase (FAE) system > fatty acid elongation complex
